L-kynurenine degradation in Eudyptes filholi

Class: Amino-acid degradation. Proteins placed by automatic annotation (unreviewed entries).

Sub-pathway: kynurenate from L-kynurenine
Step 1 of 2: kynurenine--oxoglutarate transaminase (EC 2.6.1.7); cysteine-S-conjugate beta-lyase (EC 4.4.1.13); kynurenine--glyoxylate transaminase (EC 2.6.1.63). Genes: KYAT3 (FQV13_0008249, A0A8K0FPX9)
  L-kynurenine + 2-oxoglutarate = kynurenate + L-glutamate + H2O [RHEA:65560]
  an S-substituted L-cysteine + H2O = a thiol + pyruvate + NH4(+) [RHEA:18121]
  L-kynurenine + glyoxylate = kynurenate + glycine + H2O [RHEA:65896]
  3-hydroxy-L-kynurenine + glyoxylate = xanthurenate + glycine + H2O [RHEA:65900]
